Organism: Herpetosiphon aurantiacus DSM 785. Proteins placed by automatic annotation (unreviewed entries).

Member: glycerol-3-phosphate dehydrogenase [NAD(P)(+)] (EC 1.1.1.94); glycerol-3-phosphate dehydrogenase (NAD(+)) (EC 1.1.1.8). Genes: gpsA (Haur_3883, A9B8G4)
  sn-glycerol 3-phosphate + NAD(+) = dihydroxyacetone phosphate + NADH + H(+) [RHEA:11092]
  sn-glycerol 3-phosphate + NADP(+) = dihydroxyacetone phosphate + NADPH + H(+) [RHEA:11096]

Pathway: glycerophospholipid metabolism (membrane lipid metabolism) in Herpetosiphon aurantiacus DSM 785.
